# Protein translocation > mitochondrion > outer mitochondrion membrane TOM translocation system > component OM64

Organism: Musa acuminata
Source: MapMan bin assignment (PLAZA 5.0)

Genes assigned to this bin (1):
- Ma09_g14270

Identifier: 23.2.1.7
Parent bin: Protein translocation > mitochondrion > outer mitochondrion membrane TOM translocation system
